Organism: Avicennia marina
Source: MapMan bin assignment (PLAZA 5.0)

Ribosomal protein S6 (3):
MSTRG.8384, MSTRG.23081, MSTRG.158

S6K-dependent protein translation regulator (2):
MSTRG.23188 MSTRG.11517

MapMan bin: Multi-process regulation > TOR (Target Of Rapamycin) signalling > TOR kinase substrates
Identifier: 27.10.2
Parent bin: Multi-process regulation > TOR (Target Of Rapamycin) signalling
Child terms with annotated genes: Multi-process regulation > TOR (Target Of Rapamycin) signalling > TOR kinase substrates > TOR-dependent ribosomal protein S6 kinase (S6K) (3); Multi-process regulation > TOR (Target Of Rapamycin) signalling > TOR kinase substrates > S6K-dependent protein translation regulator (MRF) (2)
